allantoin degradation to glyoxylate II

Organism: Zea mays Ms71
Source: MaizeGDB_E2P2_Ms71 E2P2 pathway table (computationally predicted pathway/genome database)

Reaction steps:
[allantoin degradation to ureidoglycolate II (ammonia producing)]
1. (S)-(+)-allantoin [out] + H+ [out] => (S)-(+)-allantoin [in] + H+ [in] (TRANS-RXN0-444; location: inner membrane (sensu Gram-negative Bacteria))
   no enzyme is linked to this step in the database
2. (S)-(+)-allantoin + H2O => H+ + allantoate (EC 3.5.2.5; ALLANTOINASE-RXN)
   enzyme: allantoinase, encoded by Zm00035ab141840, Zm00035ab451140
3. 2 H+ + allantoate + H2O => (S)-ureidoglycine + ammonium + CO2 (EC 3.5.3.9; ALLANTOATE-DEIMINASE-RXN)
   enzyme: allantoate deiminase, encoded by Zm00035ab404360
4. (S)-ureidoglycine + H2O => (S)-ureidoglycolate + ammonium (EC 3.5.3.26; URUR-RXN)
   enzyme: (S)-ureidoglycine aminohydrolase, encoded by Zm00035ab335320
5. 2 H+ + H2O + (S)-ureidoglycolate => 2 ammonium + CO2 + glyoxylate (EC 3.5.1.116; UREIDOGLYCOLATE-HYDROLASE-RXN)
   enzyme: ureidoglycolate amidohydrolase, encoded by Zm00035ab032180

Genes (5): Zm00035ab141840, Zm00035ab451140, Zm00035ab404360, Zm00035ab335320, Zm00035ab032180

Identifier: PWY-5692
Pathway class: Allantoin Degradation
Sub-pathways: allantoin degradation to ureidoglycolate II (ammonia producing)
Evidence in the reference record: experimental
References: PMID 10860551

Summary (from the reference record of this pathway):
As part of the allantoin degradation pathway, allantoate can be converted to S-ureidoglycolate in two routes. In one route (EC 3.5.3.4) the nitrogen is liberated as urea and in the other (EC 3.5.3.9) it is liberated as ammonia (the later route is performed in two steps, via the intermediate a (-)-ureidoglycine). In addition, there are two possible routes from S-ureidoglycolate to glyoxylate: In one route (EC 4.3.2.3) nitrogen is liberated as urea, and the other (EC 3.5.3.19) it is liberated as ammonia. There has been an ongoing debate which of these routes is used by the soy bean plant Glycine max. Early reports found that different cultivars were utilizing different routes [PMID 16664492, 16664133, 16665292, 16666035, 10944160]. Specifically, [PMID 16666035] reported that this plant is the first organism in which the whole pathway proceeds without production of urea, and this pathway is described here. It should be noted that a later study questioned this statement, suggesting that the previous investigations may have been misled by side effects of the enzyme inhibitor used. That study proposed that both cultivars are utilizing the same degradation pathway, in which the route from allantoate to S-ureidoglycolate involves the production of ammonia, while the conversion of S-ureidoglycolate to glyoxylate was carried out by EC 4.3.2.3, resulting in production of urea [PMID 15020640] (see allantoin degradation to glyoxylate III).
